A KEGG organism pathway
Organism: Carboxydothermus hydrogenoformans (Prokaryotes > Bacteria > Clostridia > Carboxydothermus)
Genes are placed on KEGG's reference pathway by orthology. The organism may not use every step.

## Genes
CHY_2271: N-acetylmuramoyl-L-alanine amidase [K01448; EC 3.5.1.28]
CHY_2485: N-acetylmuramoyl-L-alanine amidase [K01448; EC 3.5.1.28]
CHY_2569: N-acetylmuramoyl-L-alanine amidase [K01448; EC 3.5.1.28]
CHY_0057: putative serine protease Do [K04771; EC 3.4.21.107]

This pathway is Cationic antimicrobial peptide (CAMP) resistance - Carboxydothermus hydrogenoformans.
KEGG pathway chy01503
Class: Human Diseases > Drug resistance: antimicrobial

Cationic antimicrobial peptides (CAMPs) play an important role in host defense against microbial infection and are key components of the innate immune response. These are found among all classes of life ranging from prokaryotes to humans. In addition to the natural peptides, thousands of synthetic variants have been produced. CAMPs weaken the integrity of the bacterial inner and outer membranes and subsequently kill bacterial cells. On the other hand, bacteria have developed a number of mechanisms against CAMPs. These resistance mechanisms include decreased affinity to CAMPs by substitution of anionic cell surface constituents with cationic molecules; biosynthesis and crosslinking of cell envelope components; external trapping mechanisms that bind or neutralize the CAMPs by direct secretion of proteins, or the release of CAMPs binding molecules from the host cell surface; membrane efflux pumps; and production of peptidases.
